Path2Models BMID000000142116: Peptidoglycan biosynthesis
Organism: Thermoanaerobacterium saccharolyticum (strain DSM 8691 / JW/SL-YS485)
14 reactions and 12 genes.
The model assigns no subsystems; reactions are grouped by the KEGG pathway of their KEGG reaction, so a group may be only a fragment of its pathway. Arrows are two-way because the pipeline did not curate directions.

- H(+) + UDP-N-acetylmuramoyl-L-alanyl-D-glutamyl-6-carboxy-L-lysyl-D-alanyl-D-alanine + ADP + phosphate <=> UDP-N-acetylmuramoyl-L-alanyl-D-gamma-glutamyl-meso-2,6-diaminoheptanedioate(4-) + ATP + D-alanyl-D-alanine in the intracellular. UDP-N-acetylmuramoyl-L-alanyl-D-glutamyl-meso-2,6-diaminoheptanedioate:D-alanyl-D-alanine ligase(ADP-forming) (EC 6.3.2.10, 6.3.2.15), encoded by Tsac_1565.
- H(+) + D-alanyl-D-alanine + ADP + phosphate <=> 2 D-alanine zwitterion + ATP in the intracellular. D-alanine:D-alanine ligase (ADP-forming) (EC 6.3.2.4), encoded by Tsac_0772.
- H(+) + ADP + UDP-N-acetyl-alpha-D-muramoyl-L-alanyl-gamma-D-glutamyl-L-lysyl-D-alanyl-D-alanine + phosphate <=> ATP + D-alanyl-D-alanine + UDP-N-acetylmuramoyl-L-alanyl-D-gamma-glutamyl-L-lysine(3-) in the intracellular. UDP-N-acetylmuramoyl-L-alanyl-D-glutamyl-L-lysine:alanyl-D-alanine ligase (ADP-forming) (EC 6.3.2.10), encoded by Tsac_1565.
- H(+) + UDP-N-acetylmuramoyl-L-alanyl-D-gamma-glutamyl-meso-2,6-diaminoheptanedioate(4-) + ADP + phosphate <=> ATP + meso-2,6-diaminopimelic acid dizwitterion + UDP-N-acetylmuramoyl-L-alanyl-D-glutamate(4-) in the intracellular. UDP-N-acetylmuramoyl-L-alanyl-D-glutamate:(L)-meso-2,6-diaminoheptanedioate gamma-ligase (ADP-forming) (EC 6.3.2.13), encoded by Tsac_1564.
- H(+) + ADP + phosphate + UDP-N-acetylmuramoyl-L-alanyl-D-glutamate(4-) <=> UDP-N-acetylmuramoyl-L-alaninate(3-) + ATP + D-glutamate in the intracellular. UDP-N-acetylmuramoyl-L-alanine:D-glutamate ligase(ADP-forming) (EC 6.3.2.9), encoded by Tsac_1567.
- H(+) + UDP-N-acetylmuramoyl-L-alaninate(3-) + ADP + phosphate <=> ATP + L-alanine zwitterion + UDP-N-acetyl-alpha-D-muramate in the intracellular. UDP-N-acetylmuramate:L-alanine ligase (ADP-forming) (EC 6.3.2.8), encoded by Tsac_0732.
- H(+) + NADH(2-) + UDP-N-acetyl-3-O-(1-carboxylatovinyl)-alpha-D-glucosamine <=> UDP-N-acetyl-alpha-D-muramate + NAD(+) in the intracellular. UDP-N-acetylmuramate:NADP+ oxidoreductase (EC 1.1.1.158), encoded by Tsac_1337.
- H(+) + UDP-N-acetyl-3-O-(1-carboxylatovinyl)-alpha-D-glucosamine + NADPH <=> NADP(+) + UDP-N-acetyl-alpha-D-muramate in the intracellular. UDP-N-acetylmuramate:NADP+ oxidoreductase (EC 1.1.1.158), encoded by Tsac_1337.
- H2O + Undecaprenyl diphosphate <=> H(+) + ditrans,octacis-undecaprenyl phosphate + phosphate in the intracellular. undecaprenyl-diphosphate phosphohydrolase (EC 3.6.1.27), encoded by Tsac_1604.
- undecaprenyldiphosphonato-N-acetylmuramoyl-L-alanyl-D-gamma-glutamyl-L-lysyl-D-alanyl-D-alanine + UMP(2-) <=> UDP-N-acetyl-alpha-D-muramoyl-L-alanyl-gamma-D-glutamyl-L-lysyl-D-alanyl-D-alanine + ditrans,octacis-undecaprenyl phosphate in the intracellular. UDPMurAc(oyl-L-Ala-D-gamma-Glu-L-Lys-D-Ala-D-Ala):undecaprenyl-phosphate phospho-N-acetylmuramoyl-pentapeptide-transferase (EC 2.7.8.13), encoded by Tsac_1566.
- UDP-N-acetylmuramoyl-L-alanyl-D-glutamyl-6-carboxy-L-lysyl-D-alanyl-D-alanine + ditrans,octacis-undecaprenyl phosphate <=> N-acetylmuramoyl-L-alanyl-D-glutamyl-meso-2,6-diaminopimelyl-D-alanyl-D-alanine-diphosphoundecaprenol + UMP(2-) in the intracellular. UDP-N-acetylmuramoyl-L-alanyl-gamma-D-glutamyl-meso-2,6-diaminopimeloyl-D-alanyl-D-alanine:undecaprenyl-phosphate phospho-N-acetylmuramoyl-pentapeptide-transferase (EC 2.7.8.13), encoded by Tsac_1566.
- H(+) + N-acetylmuramoyl-L-alanyl-D-glutamyl-meso-2,6-diaminopimelyl-D-alanyl-D-alanine-diphosphoundecaprenyl-N-acetylglucosamine + UDP <=> N-acetylmuramoyl-L-alanyl-D-glutamyl-meso-2,6-diaminopimelyl-D-alanyl-D-alanine-diphosphoundecaprenol + UDP-N-acetyl-alpha-D-glucosamine(2-) in the intracellular. UDP-N-acetyl-D-glucosamine:undecaprenyl-diphospho-N-acetylmuramoyl-L-alanyl-gamma-D-glutamyl-meso-2,6-diaminopimeloyl-D-alanyl-D-alanine 4-beta-N-acetylglucosaminlytransferase (EC 2.4.1.227), encoded by Tsac_1569.
- UDP-N-acetyl-alpha-D-glucosamine(2-) + phosphoenolpyruvate <=> UDP-N-acetyl-3-O-(1-carboxylatovinyl)-alpha-D-glucosamine + phosphate in the intracellular. Phosphoenolpyruvate:UDP-N-acetyl-D-glucosamine 1-carboxyvinyl-transferase (EC 2.5.1.7), encoded by Tsac_0311 or Tsac_0438 or Tsac_1570.
- H(+) + undecaprenyldiphosphonato-N-acetyl-(N-acetylglucosaminyl)muramoyl-L-alanyl-gamma-D-glutamyl-L-lysyl-D-alanyl-D-alanine + UDP <=> undecaprenyldiphosphonato-N-acetylmuramoyl-L-alanyl-D-gamma-glutamyl-L-lysyl-D-alanyl-D-alanine + UDP-N-acetyl-alpha-D-glucosamine(2-) in the intracellular. UDP-N-acetyl-D-glucosamine:N-acetyl-alpha-D-muramyl(oyl-L-Ala-gamma-D-Glu-L-Lys-D-Ala-D-Ala)-diphosphoundecaprenol 4-beta-N-acetylglucosaminlytransferase (EC 2.4.1.227), encoded by Tsac_1569.

Genes: Tsac_1565, Tsac_1564, Tsac_0732, Tsac_1567, Tsac_0772, Tsac_0311, Tsac_0438, Tsac_1570, Tsac_1337, Tsac_1604, Tsac_1569, Tsac_1566